Pathway: Pyrimidine metabolism - Gluconobacter oxydans H24
KEGG pathway goh00240
Organism: Gluconobacter oxydans H24 (Prokaryotes > Bacteria > Alphaproteobacteria > Gluconobacter)
Genes are placed on KEGG's reference pathway by orthology. The organism may not use every step.
Class: Metabolism > Nucleotide metabolism

Pyrimidine degradation, uracil => beta-alanine, thymine => 3-aminoisobutanoate (module M00046, complete in this genome)
(1) Uracil <=> 5,6-Dihydrouracil. 5,6-Dihydrouracil + NAD+ <=> Uracil + NADH + H+ (R00977, EC 1.3.1.1). Catalysed by dihydropyrimidine dehydrogenase (NAD+) subunit PreT: B932_1608; dihydropyrimidine dehydrogenase (NAD+) subunit PreA: B932_1609.
(2) 5,6-Dihydrouracil <=> 3-Ureidopropionate. 5,6-Dihydrouracil + H2O <=> 3-Ureidopropionate (R02269, EC 3.5.2.2). Catalysed by dihydropyrimidinase: B932_1612.
(3) 3-Ureidopropionate => beta-Alanine. 3-Ureidopropionate + H2O <=> beta-Alanine + CO2 + Ammonia (R00905, EC 3.5.1.6). Catalysed by beta-ureidopropionase / N-carbamoyl-L-amino-acid hydrolase: B932_1610.
(4) New starting compound: Thymine <=> (R)-5,6-Dihydrothymine. (R)-5,6-Dihydrothymine + NAD+ <=> Thymine + NADH + H+ (R11026, EC 1.3.1.1). Catalysed by dihydropyrimidine dehydrogenase (NAD+) subunit PreT: B932_1608; dihydropyrimidine dehydrogenase (NAD+) subunit PreA: B932_1609.
(5) (R)-5,6-Dihydrothymine <=> (R)-3-Ureidoisobutyrate. (R)-5,6-Dihydrothymine + H2O <=> (R)-3-Ureidoisobutyrate (R03055, EC 3.5.2.2). Catalysed by dihydropyrimidinase: B932_1612.
(6) (R)-3-Ureidoisobutyrate => (R)-3-Amino-2-methylpropanoate. (R)-3-Ureidoisobutyrate + H2O <=> (R)-3-Amino-2-methylpropanoate + CO2 + Ammonia (R04666, EC 3.5.1.6). Catalysed by beta-ureidopropionase / N-carbamoyl-L-amino-acid hydrolase: B932_1610.

Pyrimidine deoxyribonucleotide biosynthesis, UDP => dTTP (module M00938, complete in this genome)
(1) UDP => dUDP. dUDP + Thioredoxin disulfide + H2O <=> Thioredoxin + UDP (R02018, EC 1.17.4.1). Catalysed by ribonucleoside-diphosphate reductase alpha chain: B932_3532, B932_1002; ribonucleoside-diphosphate reductase beta chain: B932_3530.
(2) dUDP <=> dUTP. ATP + dUDP <=> ADP + dUTP (R02331, EC 2.7.4.6). Catalysed by nucleoside-diphosphate kinase: B932_0051.
(3) dUTP => dUMP. dUTP + H2O <=> dUMP + Diphosphate (R02100, EC 3.6.1.23). Catalysed by dUTP diphosphatase: B932_2538.
(4) dUMP => dTMP. 5,10-Methylenetetrahydrofolate + dUMP + NADPH + H+ <=> Tetrahydrofolate + dTMP + NADP+ (R06613, EC 2.1.1.148). Catalysed by thymidylate synthase (FAD): B932_1676.
(5) dTMP => dTDP. ATP + dTMP <=> ADP + dTDP (R02094, EC 2.7.4.9). Catalysed by dTMP kinase: B932_2511.
(6) dTDP <=> dTTP. ATP + dTDP <=> ADP + dTTP (R02093, EC 2.7.4.6). Catalysed by nucleoside-diphosphate kinase: B932_0051.

Pyrimidine ribonucleotide biosynthesis, UMP => UDP/UTP,CDP/CTP (module M00052, complete in this genome)
(1) UMP <=> UDP. ATP + UMP <=> ADP + UDP (R00158, EC 2.7.4.22). Catalysed by uridylate kinase: B932_0259.
(2) UDP <=> UTP. ATP + UDP <=> ADP + UTP (R00156, EC 2.7.4.6). Catalysed by nucleoside-diphosphate kinase: B932_0051.
(3) UTP => CTP. ATP + UTP + Ammonia <=> ADP + Orthophosphate + CTP (R00571, EC 6.3.4.2). Catalysed by CTP synthase: B932_2718. Alternatively: ATP + UTP + L-Glutamine + H2O <=> ADP + Orthophosphate + CTP + L-Glutamate (R00573, EC 6.3.4.2). Catalysed by CTP synthase: B932_2718.
(4) CTP <=> CDP. ATP + CDP <=> ADP + CTP (R00570, EC 2.7.4.6). Catalysed by nucleoside-diphosphate kinase: B932_0051.

Deoxyribonucleotide biosynthesis, ADP/GDP/CDP/UDP => dATP/dGTP/dCTP/dUTP (module M00053, complete in this genome)
(1) ADP => dADP. dADP + Thioredoxin disulfide + H2O <=> Thioredoxin + ADP (R02017, EC 1.17.4.1). Catalysed by ribonucleoside-diphosphate reductase alpha chain: B932_3532, B932_1002; ribonucleoside-diphosphate reductase beta chain: B932_3530.
(2) dADP => dATP. ATP + dADP <=> ADP + dATP (R01137, EC 2.7.4.6). Catalysed by nucleoside-diphosphate kinase: B932_0051.
(3) New starting compound: GDP => dGDP. dGDP + Thioredoxin disulfide + H2O <=> GDP + Thioredoxin (R02019, EC 1.17.4.1). Catalysed by ribonucleoside-diphosphate reductase alpha chain: B932_3532, B932_1002; ribonucleoside-diphosphate reductase beta chain: B932_3530.
(4) dGDP => dGTP. ATP + dGDP <=> ADP + dGTP (R01857, EC 2.7.4.6). Catalysed by nucleoside-diphosphate kinase: B932_0051.
(5) New starting compound: CDP => dCDP. dCDP + Thioredoxin disulfide + H2O <=> Thioredoxin + CDP (R02024, EC 1.17.4.1). Catalysed by ribonucleoside-diphosphate reductase alpha chain: B932_3532, B932_1002; ribonucleoside-diphosphate reductase beta chain: B932_3530.
(6) dCDP <=> dCTP. ATP + dCDP <=> ADP + dCTP (R02326, EC 2.7.4.6). Catalysed by nucleoside-diphosphate kinase: B932_0051.
(7) New starting compound: UDP => dUDP. Reaction R02018 (B932_3532, B932_1002, B932_3530), as in step 1 of module M00938.
(8) dUDP <=> dUTP. Reaction R02331 (B932_0051), as in step 2 of module M00938.

De novo pyrimidine biosynthesis, glutamine (+ PRPP) => UMP (module M00051, partly present)
(1) L-Glutamine => Carbamoyl phosphate. 2 ATP + L-Glutamine + HCO3- + H2O <=> 2 ADP + Orthophosphate + L-Glutamate + Carbamoyl phosphate (R00575, EC 6.3.5.5). Catalysed by carbamoyl-phosphate synthase large subunit: B932_2066; carbamoyl-phosphate synthase small subunit: B932_2067.
(2) Carbamoyl phosphate => N-Carbamoyl-L-aspartate. Carbamoyl phosphate + L-Aspartate <=> Orthophosphate + N-Carbamoyl-L-aspartate (R01397, EC 2.1.3.2). Catalysed by aspartate carbamoyltransferase catalytic subunit: B932_0857.
(3) N-Carbamoyl-L-aspartate <=> (S)-Dihydroorotate. (S)-Dihydroorotate + H2O <=> N-Carbamoyl-L-aspartate (R01993, EC 3.5.2.3). Catalysed by dihydroorotase: B932_0858, B932_0015.
(4) (S)-Dihydroorotate <=> Orotate. (S)-Dihydroorotate + Quinone <=> Orotate + Hydroquinone (R01868, EC 1.3.5.2). Catalysed by dihydroorotate dehydrogenase: B932_1897.
(5) Orotate + 5-Phospho-alpha-D-ribose 1-diphosphate <=> Orotidine 5'-phosphate. Orotidine 5'-phosphate + Diphosphate <=> Orotate + 5-Phospho-alpha-D-ribose 1-diphosphate (R01870, EC 2.4.2.10). Catalysed by orotate phosphoribosyltransferase: B932_3526.
(6) Orotidine 5'-phosphate => UMP. Orotidine 5'-phosphate <=> UMP + CO2 (R00965, EC 4.1.1.23). Catalysed by orotidine-5'-phosphate decarboxylase: B932_2767, B932_3366.

Further reactions
* Uracil => (Z)-3-Ureidoacrylate peracid. Uracil + Reduced FMN + Oxygen <=> (Z)-3-Ureidoacrylate peracid + FMN (R09936, EC 1.14.99.46). Catalysed by flavin reductase: B932_2963.
* (Z)-3-Ureidoacrylate peracid => (Z)-3-Peroxyaminoacrylate. (Z)-3-Ureidoacrylate peracid + H2O <=> (Z)-3-Peroxyaminoacrylate + Carbamate (R09947, EC 3.5.1.110). Catalysed by ureidoacrylate peracid hydrolase: B932_2840.
* 3-Oxopropanoate => 3-Hydroxypropanoate. 3-Hydroxypropanoate + NADP+ <=> 3-Oxopropanoate + NADPH + H+ (R09289, EC 1.1.1.-). Catalysed by 3-hydroxypropanoate dehydrogenase: B932_1410; 3-hydroxy acid dehydrogenase / malonic semialdehyde reductase: B932_1715.
* Uracil => UMP. UMP + Diphosphate <=> Uracil + 5-Phospho-alpha-D-ribose 1-diphosphate (R00966, EC 2.4.2.9). Catalysed by uracil phosphoribosyltransferase: B932_2060.
* dUMP => dUDP. ATP + dUMP <=> ADP + dUDP (R02098, EC 2.7.4.9). Catalysed by dTMP kinase: B932_2511.
* Deoxyuridine => dUMP. ATP + Deoxyuridine <=> ADP + dUMP (R02099, EC 2.7.1.21). Catalysed by thymidine kinase: B932_2136.
* Thymidine => dTMP. ATP + Thymidine <=> ADP + dTMP (R01567, EC 2.7.1.21). Catalysed by thymidine kinase: B932_2136.
* dTTP => dTMP. dTTP + H2O <=> dTMP + Diphosphate (R11323, EC 3.6.1.9, 3.6.1.-). Catalysed by nucleoside triphosphate diphosphatase: B932_1700; nucleoside triphosphate pyrophosphatase: B932_1159, B932_1108.
* Ureidoacrylate => Aminoacrylate + Carbamate. Ureidoacrylate + H2O <=> Aminoacrylate + Carbamate (R09980, EC 3.5.1.110). Catalysed by ureidoacrylate peracid hydrolase: B932_2840.
* UTP => UMP. UTP + H2O <=> UMP + Diphosphate (R00662, EC 3.6.1.9, 3.6.1.-). Catalysed by nucleoside triphosphate diphosphatase: B932_1700; nucleoside triphosphate pyrophosphatase: B932_1159, B932_1108.
* CTP => CMP. CTP + H2O <=> CMP + Diphosphate (R00515, EC 3.6.1.9, 3.6.1.-). Catalysed by nucleoside triphosphate diphosphatase: B932_1700; nucleoside triphosphate pyrophosphatase: B932_1159, B932_1108.
* Cytosine => Uracil. Cytosine + H2O <=> Uracil + Ammonia (R00974, EC 3.5.4.1). Catalysed by cytosine/creatinine deaminase: B932_2837.
* CMP <=> CDP. ATP + CMP <=> ADP + CDP (R00512, EC 2.7.4.25). Catalysed by CMP/dCMP kinase: B932_0637.
* dCMP <=> dCDP. ATP + dCMP <=> ADP + dCDP (R01665, EC 2.7.4.25). Catalysed by CMP/dCMP kinase: B932_0637.
* 2'-Deoxy-5-hydroxymethylcytidine-5'-diphosphate => 2'-Deoxy-5-hydroxymethylcytidine-5'-triphosphate. 2'-Deoxy-5-hydroxymethylcytidine-5'-diphosphate + ATP <=> 2'-Deoxy-5-hydroxymethylcytidine-5'-triphosphate + ADP (R00139, EC 2.7.4.6). Catalysed by nucleoside-diphosphate kinase: B932_0051.
* Deoxycytidine => Deoxyuridine. Deoxycytidine + H2O <=> Deoxyuridine + Ammonia (R02485, EC 3.5.4.5). Catalysed by cytidine deaminase: B932_0036.
* dCTP => dUTP. dCTP + H2O <=> dUTP + Ammonia (R02325, EC 3.5.4.13). Catalysed by dCTP deaminase: B932_1325.
* Cytidine => Uridine. Cytidine + H2O <=> Uridine + Ammonia (R01878, EC 3.5.4.5). Catalysed by cytidine deaminase: B932_0036.
* 5-Methylcytosine => Thymine. 5-Methylcytosine + H2O <=> Thymine + Ammonia (R01411, EC 3.5.4.1). Catalysed by cytosine/creatinine deaminase: B932_2837.
* 2',3'-Cyclic UMP => 3'-UMP. 2',3'-Cyclic UMP + H2O <=> 3'-UMP (R03538, EC 3.1.4.16). Catalysed by 2',3'-cyclic-nucleotide 2'-phosphodiesterase: B932_2169.
* 2',3'-Cyclic CMP => 3'-CMP. 2',3'-Cyclic CMP + H2O <=> 3'-CMP (R03929, EC 3.1.4.16). Catalysed by 2',3'-cyclic-nucleotide 2'-phosphodiesterase: B932_2169.

Compounds on the reference map, across all species
UDP; DNA; RNA; CMP; CTP; L-Glutamine; UTP; Urea; beta-Alanine; UMP; Uracil; CDP; 5-Phospho-alpha-D-ribose 1-diphosphate; Carbamoyl phosphate; Thymine; Thymidine; 3-Oxopropanoate; dCMP; Orotate; Uridine; (S)-Dihydroorotate; dTDP; dTMP; dUMP; Cytosine; Malonate; 5,6-Dihydrouracil; N-Carbamoyl-L-aspartate; dCTP; dTTP; dUTP; Cytidine; Deoxyuridine; 2-Deoxy-D-ribose 1-phosphate; dCDP; Barbiturate; Deoxycytidine; 3',5'-Cyclic CMP; 3-Hydroxypropanoate; Orotidine 5'-phosphate; Pseudouridine 5'-phosphate; (R)-3-Amino-2-methylpropanoate; dUDP; 3'-UMP; Carbamate; Pseudouridine; Methylmalonate; 2',3'-Cyclic CMP; 2',3'-Cyclic UMP; 5-Methylcytosine; 3-Ureidopropionate; 5-Hydroxymethyldeoxycytidylate; 5-Methylbarbiturate; 3'-CMP; P1,P4-Bis(5'-uridyl) tetraphosphate; 2'-Deoxy-5-hydroxymethylcytidine-5'-diphosphate; 2'-Deoxy-5-hydroxymethylcytidine-5'-triphosphate; 3-Oxo-3-ureidopropanoate; (Z)-3-Ureidoacrylate peracid; (Z)-3-Peroxyaminoacrylate; Aminoacrylate; Ureidoacrylate; 3-Oxo-3-ureidoisobutyrate; (R)-5,6-Dihydrothymine; (R)-3-Ureidoisobutyrate; 3',5'-Cyclic UMP

Modules complete in this genome
* Pyrimidine degradation, uracil => beta-alanine, thymine => 3-aminoisobutanoate (M00046)
* Pyrimidine ribonucleotide biosynthesis, UMP => UDP/UTP,CDP/CTP (M00052)
* Deoxyribonucleotide biosynthesis, ADP/GDP/CDP/UDP => dATP/dGTP/dCTP/dUTP (M00053)
* Pyrimidine deoxyribonucleotide biosynthesis, UDP => dTTP (M00938)

Related pathways
* Pentose phosphate pathway; Arginine biosynthesis; Alanine, aspartate and glutamate metabolism; Valine, leucine and isoleucine degradation; beta-Alanine metabolism
